Organism: Ascaris lumbricoides. Proteins placed by automatic annotation (unreviewed entries).

Sub-pathway: S-methyl-5-thio-alpha-D-ribose 1-phosphate from S-methyl-5'-thioadenosine (phosphorylase route)
Step 1 of 1: S-methyl-5'-thioadenosine phosphorylase (EC 2.4.2.28). Genes: A0A0M3IJU2
  S-methyl-5'-thioadenosine + phosphate = 5-(methylsulfanyl)-alpha-D-ribose 1-phosphate + adenine [RHEA:11852]

Sub-pathway: L-methionine from S-methyl-5-thio-alpha-D-ribose 1-phosphate
Step 5 of 6: acireductone dioxygenase (Fe(2+)-requiring) (EC 1.13.11.54); acireductone dioxygenase (Ni(2+)-requiring) (EC 1.13.11.53). Genes: A0A0M3I8S4
  1,2-dihydroxy-5-(methylsulfanyl)pent-1-en-3-one + O2 = 4-methylsulfanyl-2-oxobutanoate + formate + 2 H(+) [RHEA:24504]
  1,2-dihydroxy-5-(methylsulfanyl)pent-1-en-3-one + O2 = 3-(methylsulfanyl)propanoate + CO + formate + 2 H(+) [RHEA:14161]

Pathway: L-methionine biosynthesis via salvage pathway (amino-acid biosynthesis) in Ascaris lumbricoides.
